Pathway: Styrene degradation - Pedobacter steynii
KEGG pathway psty00643
Organism: Pedobacter steynii (Prokaryotes > Bacteria > Bacteroidota > Pedobacter)
Genes are placed on KEGG's reference pathway by orthology. The organism may not use every step.
Class: Metabolism > Xenobiotics biodegradation and metabolism

[Reactions]
  Homogentisate => 4-Maleylacetoacetate. Homogentisate + Oxygen <=> 4-Maleylacetoacetate (R02519, EC 1.13.11.5). Catalysed by homogentisate 1,2-dioxygenase: BFS30_10355.
  4-Fumarylacetoacetate => Fumarate + Acetoacetate. Acetoacetate + Fumarate <=> 4-Fumarylacetoacetate + H2O (R01364, EC 3.7.1.2). Catalysed by fumarylacetoacetate (FAA) hydrolase: BFS30_10360.
